EMBL GEMs Anaerophaga thermohalophila DSM 12881: Inorganic Ion Transport and Metabolism
Organism: Anaerophaga thermohalophila DSM 12881
34 reactions and 14 genes.
The model file names no subsystems; reactions are grouped by the subsystem or pathway that their identifiers have in BiGG, VMH, KEGG or MetaCyc, so a group may be only a fragment of its pathway.

1. Calcium / sodium antiporter (1:1)
   Calcium [cytosol] + Sodium [periplasm] <-> Sodium [cytosol] + Calcium [periplasm]
   Genes: WP_010421989.1

2. Chloride transport out via proton antiport (2:1) (periplasm)
   H+ [cytosol] + 2 Chloride [periplasm] -> 2 Chloride [cytosol] + H+ [periplasm]
   Genes: WP_010419696.1

3. Cuprous Oxidase (Cu+1), EC 1.16.3
   4 Cu+ + 4 H+ + O2 -> 4 Cu2+ + 2 H2O  (periplasm)
   Genes: WP_010419172.1

4. Copper transport in via permease (no H+)
   Cu2+ [periplasm] -> Cu2+ [cytosol]
   Genes: WP_010417375.1

5. Copper (Cu+2) ABC transporter (periplasm), EC 3.6.3.4
   ATP [cytosol] + Cu2+ [cytosol] + H2O [cytosol] -> ADP [cytosol] + H+ [cytosol] + Phosphate [cytosol] + Cu2+ [periplasm]
   Genes: WP_010420119.1

6. Cyanide sulfurtransferase (periplasmic), EC 2.8.1.1
   Hydrogen cyanide + Thiosulfate -> H+ + Sulfite + Thiocyanate  (periplasm)
   Genes: WP_010421854.1

7. FMNH2-dependent monooxygenase (methanesulfonate), EC 1.14.14.5
   Reduced FMN + Methanesulfonate + O2 -> Formaldehyde + FMN + H+ + H2O + Sulfite  (cytosol)

8. Iron (II) transport via ABC system (periplasm)
   ATP [cytosol] + H2O [cytosol] + Fe2+ [periplasm] -> ADP [cytosol] + Fe2+ [cytosol] + H+ [cytosol] + Phosphate [cytosol]
   Genes: WP_010424633.1

9. Iron (+2) transport in via permease (no H+)
   Fe2+ [periplasm] -> Fe2+ [cytosol]
   Genes: WP_010417375.1

10. Fe-enterobactin transport via ABC system (periplasm), EC 3.6.3.34
   ATP [cytosol] + H2O [cytosol] + Fe-enterobactin [periplasm] -> ADP [cytosol] + Fe-enterobactin [cytosol] + H+ [cytosol] + Phosphate [cytosol]

11. Fe-enterobactin reduction (Fe(III)-unloading)
   2 Fe-enterobactin + Reduced FMN -> 2 Enterochelin + 2 Fe2+ + FMN + 2 H+  (cytosol)

12. Enterochelin transport (secretion periplasm)
   Enterochelin [periplasm] + H+ [periplasm] -> H+ [cytosol] + Enterochelin [extracellular space]
   Genes: WP_010418179.1

13. Ferroxidase, EC 1.16.3.1
   4 Fe2+ + 4 H+ + O2 -> 4 Fe3+ + 2 H2O  (periplasm)
   Genes: WP_010419172.1

14. Magnesium (Mg+2) ABC transporter (ubtake, periplasm), EC 3.6.3.2
   ATP [cytosol] + H2O [cytosol] + Magnesium [periplasm] -> ADP [cytosol] + H+ [cytosol] + Magnesium [cytosol] + Phosphate [cytosol]
   Genes: WP_010420327.1

15. Sodium transport out via proton antiport (cytoplasm to periplasm)
   Sodium [cytosol] + H+ [periplasm] -> H+ [cytosol] + Sodium [periplasm]
   Genes: WP_010417398.1

16. Ammonia reversible transport (periplasm)
   Ammonium [periplasm] <-> Ammonium [cytosol]
   Genes: none (spontaneous)

17. Nickle (Ni+2) ABC transporter (periplasm), EC 3.6.3.24
   ATP [cytosol] + H2O [cytosol] + Nickel [cytosol] -> ADP [cytosol] + H+ [cytosol] + Phosphate [cytosol] + Nickel [periplasm]
   Genes: WP_010420119.1

18. Nickle (Ni+2) transport out via proton antiport (periplasm)
   Nickel [cytosol] + H+ [periplasm] -> H+ [cytosol] + Nickel [periplasm]
   Genes: WP_010418236.1 or WP_010420106.1

19. Nitrate transport in via nitrite antiport (periplasm)
   Nitrite [cytosol] + Nitrate [periplasm] -> Nitrate [cytosol] + Nitrite [periplasm]

20. O2 transport via diffusion (periplasm)
   O2 [periplasm] <-> O2 [cytosol]
   Genes: none (spontaneous)

21. Sulfate transport in via proton symport (periplasm to cytoplasm)
   H+ [periplasm] + Sulfate [periplasm] -> H+ [cytosol] + Sulfate [cytosol]

22. Cadmium (Cd+2) ABC transporter (periplasm), EC 3.6.3.46
   ATP [cytosol] + Cadmium [cytosol] + H2O [cytosol] -> ADP [cytosol] + H+ [cytosol] + Phosphate [cytosol] + Cadmium [periplasm]
   Genes: WP_010420119.1

23. Cadmium (+2) transport in via permease (no H+)
   Cadmium [periplasm] -> Cadmium [cytosol]
   Genes: WP_010417375.1

24. Cadmium (Cd+2) transport out via proton antiport (periplasm)
   Cadmium [cytosol] + H+ [periplasm] -> H+ [cytosol] + Cadmium [periplasm]
   Genes: WP_010418236.1 or WP_010420106.1

25. Cobalt (Co+2) ABC transporter (periplasm)
   ATP [cytosol] + Co2+ [cytosol] + H2O [cytosol] -> ADP [cytosol] + H+ [cytosol] + Phosphate [cytosol] + Co2+ [periplasm]
   Genes: WP_010420119.1

26. Cobalt transport in via permease (no H+)
   Co2+ [periplasm] -> Co2+ [cytosol]
   Genes: WP_010417375.1

27. Cobalt (Co+2) transport out via proton antiport (periplasm)
   Co2+ [cytosol] + H+ [periplasm] -> H+ [cytosol] + Co2+ [periplasm]
   Genes: WP_010418236.1 or WP_010420106.1

28. Potassium transport in via proton symport (periplasm)
   H+ [periplasm] + Potassium [periplasm] -> H+ [cytosol] + Potassium [cytosol]
   Genes: WP_010422353.1

29. Potassium transport out via proton antiport (periplasm)
   Potassium [cytosol] + H+ [periplasm] -> H+ [cytosol] + Potassium [periplasm]
   Genes: WP_010423522.1

30. Manganese (Mn+2) transport out via proton antiport (periplasm)
   Mn2+ [cytosol] + H+ [periplasm] -> H+ [cytosol] + Mn2+ [periplasm]
   Genes: WP_010418236.1 or WP_010420106.1

31. Manganese transport in via permease (no H+)
   Mn2+ [periplasm] -> Mn2+ [cytosol]
   Genes: WP_010417375.1

32. Zinc (Zn+2) ABC transporter, efflux (periplasm), EC 3.6.3.5
   ATP [cytosol] + H2O [cytosol] + Zinc [cytosol] -> ADP [cytosol] + H+ [cytosol] + Phosphate [cytosol] + Zinc [periplasm]
   Genes: WP_010420119.1

33. Zinc transport in via permease (no H+)
   Zinc [periplasm] -> Zinc [cytosol]
   Genes: WP_010417375.1

34. Zinc (Zn+2) transport out via proton antiport (periplasm)
   Zinc [cytosol] + H+ [periplasm] -> H+ [cytosol] + Zinc [periplasm]
   Genes: WP_010418236.1 or WP_010420106.1

Genes: WP_010421989.1, WP_010420119.1, WP_010418236.1, WP_010420106.1, WP_010417375.1, WP_010419696.1, WP_010419172.1, WP_010421854.1, WP_010424633.1, WP_010418179.1, WP_010422353.1, WP_010423522.1, WP_010420327.1, WP_010417398.1